EMBL GEMs Dactylococcopsis salina PCC 8305: Pyrimidine metabolism
Organism: Dactylococcopsis salina PCC 8305
3 reactions and 2 genes.
The model file names no subsystems; reactions are grouped by the subsystem or pathway that their identifiers have in BiGG, VMH, KEGG or MetaCyc, so a group may be only a fragment of its pathway.

1. DCMP deaminase (DCMPDA), EC 3.5.4.12
   DCMP + H+ + H2O ⇌ DUMP + Ammonium  (cytosol)

2. Thymidylate synthase (FAD dependent) (TMDS3), EC 2.1.1.148
   DUMP + H+ + 5,10-Methylenetetrahydrofolate + NADPH → DTMP + NADP+ + 5,6,7,8-Tetrahydrofolate  (cytosol)
   Genes: WP_015229132.1

3. Pyruvate kinase(5) (PYK5), EC 2.7.1.40
   H+ + IDP + Phosphoenolpyruvate → ITP + Pyruvate  (cytosol)
   Genes: WP_015229609.1